EMBL GEMs Idiomarina planktonica CGMCC 1 12458: Transport, Inner Membrane
Organism: Idiomarina planktonica CGMCC 1 12458
100 reactions and 15 genes.
The model file names no subsystems; reactions are grouped by the subsystem or pathway that their identifiers have in BiGG, VMH, KEGG or MetaCyc, so a group may be only a fragment of its pathway.

1. 2-Acyl-sn-glycero-3-phosphatidate (n-C12:0) transporter via facilitated diffusion (periplasm)
   2-dodecanoyl-sn-glycerol 3-phosphate [periplasm] -> 2-dodecanoyl-sn-glycerol 3-phosphate [cytosol]

2. 2-Acyl-sn-glycero-3-phosphatidate (n-C14:0) transporter via facilitated diffusion (periplasm)
   2-tetradecanoyl-sn-glycerol 3-phosphate [periplasm] -> 2-tetradecanoyl-sn-glycerol 3-phosphate [cytosol]

3. 2-Acyl-sn-glycero-3-phosphatidate (n-C14:1) transporter via facilitated diffusion (periplasm)
   2-tetradec-7-enoyl-sn-glycerol 3-phosphate [periplasm] -> 2-tetradec-7-enoyl-sn-glycerol 3-phosphate [cytosol]

4. 2-Acyl-sn-glycero-3-phosphatidate (n-C16:0) transporter via facilitated diffusion (periplasm)
   2-hexadecanoyl-sn-glycerol 3-phosphate [periplasm] -> 2-hexadecanoyl-sn-glycerol 3-phosphate [cytosol]

5. 2-Acyl-sn-glycero-3-phosphatidate (n-C16:1) transporter via facilitated diffusion (periplasm)
   2-hexadec-9-enoyl-sn-glycerol 3-phosphate [periplasm] -> 2-hexadec-9-enoyl-sn-glycerol 3-phosphate [cytosol]

6. 2-Acyl-sn-glycero-3-phosphatidate (n-C18:0) transporter via facilitated diffusion (periplasm)
   2-octadecanoyl-sn-glycerol 3-phosphate [periplasm] -> 2-octadecanoyl-sn-glycerol 3-phosphate [cytosol]

7. 2-Acyl-sn-glycero-3-phosphatidate (n-C18:1) transporter via facilitated diffusion (periplasm)
   2-octadec-11-enoyl-sn-glycerol 3-phosphate [periplasm] -> 2-octadec-11-enoyl-sn-glycerol 3-phosphate [cytosol]

8. 2-Acyl-sn-glycero-3-phosphoethanolamine (n-C12:0) transporter via facilitated diffusion (periplasm)
   2-Acyl-sn-glycero-3-phosphoethanolamine (n-C12:0) [periplasm] -> 2-Acyl-sn-glycero-3-phosphoethanolamine (n-C12:0) [cytosol]

9. 2-Acyl-sn-glycero-3-phosphoethanolamine (n-C14:0) transporter via facilitated diffusion (periplasm)
   2-Acyl-sn-glycero-3-phosphoethanolamine (n-C14:0) [periplasm] -> 2-Acyl-sn-glycero-3-phosphoethanolamine (n-C14:0) [cytosol]

10. 2-Acyl-sn-glycero-3-phosphoethanolamine (n-C14:1) transporter via facilitated diffusion (periplasm)
   2-Acyl-sn-glycero-3-phosphoethanolamine (n-C14:1) [periplasm] -> 2-Acyl-sn-glycero-3-phosphoethanolamine (n-C14:1) [cytosol]

11. 2-Acyl-sn-glycero-3-phosphoethanolamine (n-C16:0) transporter via facilitated diffusion (periplasm)
   2-Acyl-sn-glycero-3-phosphoethanolamine (n-C16:0) [periplasm] -> 2-Acyl-sn-glycero-3-phosphoethanolamine (n-C16:0) [cytosol]

12. 2-Acyl-sn-glycero-3-phosphoethanolamine (n-C16:1) transporter via facilitated diffusion (periplasm)
   2-Acyl-sn-glycero-3-phosphoethanolamine (n-C16:1) [periplasm] -> 2-Acyl-sn-glycero-3-phosphoethanolamine (n-C16:1) [cytosol]

13. 2-Acyl-sn-glycero-3-phosphoethanolamine (n-C18:0) transporter via facilitated diffusion (periplasm)
   2-Acyl-sn-glycero-3-phosphoethanolamine (n-C18:0) [periplasm] -> 2-Acyl-sn-glycero-3-phosphoethanolamine (n-C18:0) [cytosol]

14. 2-Acyl-sn-glycero-3-phosphoethanolamine (n-C18:1) transporter via facilitated diffusion (periplasm)
   2-Acyl-sn-glycero-3-phosphoethanolamine (n-C18:1) [periplasm] -> 2-Acyl-sn-glycero-3-phosphoethanolamine (n-C18:1) [cytosol]

15. 2-Acyl-sn-glycero-3-phosphoglycerol (n-C12:0) transporter via facilitated diffusion (periplasm)
   2-Acyl-sn-glycero-3-phosphoglycerol (n-C12:0) [periplasm] -> 2-Acyl-sn-glycero-3-phosphoglycerol (n-C12:0) [cytosol]

16. 2-Acyl-sn-glycero-3-phosphoglycerol (n-C14:0) transporter via facilitated diffusion (periplasm)
   2-Acyl-sn-glycero-3-phosphoglycerol (n-C14:0) [periplasm] -> 2-Acyl-sn-glycero-3-phosphoglycerol (n-C14:0) [cytosol]

17. 2-Acyl-sn-glycero-3-phosphoglycerol (n-C14:1) transporter via facilitated diffusion (periplasm)
   2-Acyl-sn-glycero-3-phosphoglycerol (n-C14:1) [periplasm] -> 2-Acyl-sn-glycero-3-phosphoglycerol (n-C14:1) [cytosol]

18. 2-Acyl-sn-glycero-3-phosphoglycerol (n-C16:0) transporter via facilitated diffusion (periplasm)
   2-Acyl-sn-glycero-3-phosphoglycerol (n-C16:0) [periplasm] -> 2-Acyl-sn-glycero-3-phosphoglycerol (n-C16:0) [cytosol]

19. 2-Acyl-sn-glycero-3-phosphoglycerol (n-C16:1) transporter via facilitated diffusion (periplasm)
   2-Acyl-sn-glycero-3-phosphoglycerol (n-C16:1) [periplasm] -> 2-Acyl-sn-glycero-3-phosphoglycerol (n-C16:1) [cytosol]

20. 2-Acyl-sn-glycero-3-phosphoglycerol (n-C18:0) transporter via facilitated diffusion (periplasm)
   2-Acyl-sn-glycero-3-phosphoglycerol (n-C18:0) [periplasm] -> 2-Acyl-sn-glycero-3-phosphoglycerol (n-C18:0) [cytosol]

21. 2-Acyl-sn-glycero-3-phosphoglycerol (n-C18:1) transporter via facilitated diffusion (periplasm)
   2-Acyl-sn-glycero-3-phosphoglycerol (n-C18:1) [periplasm] -> 2-Acyl-sn-glycero-3-phosphoglycerol (n-C18:1) [cytosol]

22. H+/Isovalerate symport (periplasm)
   H+ [periplasm] + 3-Methylbutanoic acid [periplasm] -> H+ [cytosol] + 3-Methylbutanoic acid [cytosol]
   Genes: WP_086433800.1

23. Na+/Isovalerate symport (periplasm)
   Sodium [periplasm] + 3-Methylbutanoic acid [periplasm] -> Sodium [cytosol] + 3-Methylbutanoic acid [cytosol]
   Genes: WP_086433800.1

24. Acetate reversible transport via proton symport (periplasm)
   Acetate [periplasm] + H+ [periplasm] <-> Acetate [cytosol] + H+ [cytosol]
   Genes: WP_086433800.1 or WP_086434018.1

25. Na+/Acetate symport (periplasm)
   Acetate [periplasm] + Sodium [periplasm] <-> Acetate [cytosol] + Sodium [cytosol]
   Genes: WP_086433800.1

26. Adenosine transport in via proton symport (periplasm)
   Adenosine [periplasm] + H+ [periplasm] <-> Adenosine [cytosol] + H+ [cytosol]

27. L-asparagine reversible transport via proton symport (periplasm)
   L-Asparagine [periplasm] + H+ [periplasm] <-> L-Asparagine [cytosol] + H+ [cytosol]

28. Aspartate transport via proton symport (2 H) (periplasm)
   L-Aspartate [periplasm] + 2 H+ [periplasm] -> L-Aspartate [cytosol] + 2 H+ [cytosol]
   Genes: WP_086434018.1

29. L-aspartate transport in via proton symport (periplasm)
   L-Aspartate [periplasm] + H+ [periplasm] -> L-Aspartate [cytosol] + H+ [cytosol]
   Genes: WP_086433953.1

30. Butyrate transport via proton symport, reversible (periplasm)
   Butyrate (n-C4:0) [periplasm] + H+ [periplasm] <-> Butyrate (n-C4:0) [cytosol] + H+ [cytosol]
   Genes: WP_086433800.1

31. Butyrate transport via sodium symport (periplasm)
   Butyrate (n-C4:0) [periplasm] + Sodium [periplasm] -> Butyrate (n-C4:0) [cytosol] + Sodium [cytosol]
   Genes: WP_086433800.1

32. Benzoate transport in via proton symport (periplasm)
   H+ [periplasm] + Benzoate [periplasm] -> H+ [cytosol] + Benzoate [cytosol]
   Genes: WP_086434018.1

33. Catechol transport via diffusion   periplasm
   Catechol [periplasm] <-> Catechol [cytosol]

34. Choline transport via proton symport (periplasm)
   Choline [periplasm] + H+ [periplasm] -> Choline [cytosol] + H+ [cytosol]
   Genes: WP_086434254.1

35. CO2 transporter via diffusion (periplasm)
   CO2 [periplasm] <-> CO2 [cytosol]
   Genes: none (spontaneous)

36. L-cysteine export via facilitated transport
   L-Cysteine [cytosol] -> L-Cysteine [periplasm]
   Genes: WP_086433314.1 or WP_086434926.1

37. Cytidine transport in via proton symport (periplasm)
   Cytidine [periplasm] + H+ [periplasm] <-> Cytidine [cytosol] + H+ [cytosol]

38. D-alanine transport in via proton symport (periplasm)
   D-Alanine [periplasm] + H+ [periplasm] -> D-Alanine [cytosol] + H+ [cytosol]

39. Ethanol reversible transport via diffusion (periplasm)
   Ethanol [periplasm] <-> Ethanol [cytosol]
   Genes: none (spontaneous)

40. Fatty-acid--CoA ligase (isobutanoate transport via vectoral Co-A coupling)
   ATP [cytosol] + CoA [cytosol] + H+ [periplasm] + Isobutyrate [periplasm] -> AMP [cytosol] + H+ [cytosol] + Diphosphate [cytosol] + Isobutyryl-CoA [cytosol]

41. Iron (II) transport via ABC system (GTP) (periplasm)
   GTP [cytosol] + H2O [cytosol] + Fe2+ [periplasm] -> Fe2+ [cytosol] + GDP [cytosol] + H+ [cytosol] + Phosphate [cytosol]
   Genes: WP_086434068.1

42. Iron (III) transport via ABC system (GTP) (periplasm)
   GTP [cytosol] + H2O [cytosol] + Fe3+ [periplasm] -> Fe3+ [cytosol] + GDP [cytosol] + H+ [cytosol] + Phosphate [cytosol]
   Genes: WP_086434068.1

43. Enterochelin transport (secretion)
   Enterochelin [cytosol] + H+ [periplasm] -> H+ [cytosol] + Enterochelin [periplasm]

44. Formate transport via proton symport (uptake only, periplasm)
   Formate [periplasm] + H+ [periplasm] -> Formate [cytosol] + H+ [cytosol]

45. Fumarate transport via proton symport (2 H) (periplasm)
   Fumarate [periplasm] + 2 H+ [periplasm] -> Fumarate [cytosol] + 2 H+ [cytosol]
   Genes: WP_086434018.1

46. D-glucuronate transport via proton symport, reversible (periplasm)
   D-Glucuronate [periplasm] + H+ [periplasm] <-> D-Glucuronate [cytosol] + H+ [cytosol]

47. L-glutamate transport via proton symport, reversible (periplasm)
   L-Glutamate [periplasm] + H+ [periplasm] <-> L-Glutamate [cytosol] + H+ [cytosol]
   Genes: WP_086433953.1

48. Glycerol-3-phosphate : phosphate antiporter (periplasm)
   Phosphate [cytosol] + Glycerol 3-phosphate [periplasm] -> Glycerol 3-phosphate [cytosol] + Phosphate [periplasm]

49. Glycerol transport via channel (periplasm)
   Glycerol [cytosol] <-> Glycerol [periplasm]
   Genes: none (spontaneous)

50. Guanine transport via diffusion (periplasm)
   Guanine [periplasm] <-> Guanine [cytosol]

51. H2O transport via diffusion (periplasm)
   H2O [periplasm] <-> H2O [cytosol]
   Genes: none (spontaneous)

52. Hydrogen transport diffusion (periplasm)
   H2 [periplasm] <-> H2 [cytosol]
   Genes: none (spontaneous)

53. Hypoxanthine transport (periplasm)
   Hypoxanthine [periplasm] <-> Hypoxanthine [cytosol]

54. KDO(2)-lipid IV A transport via ABC system (periplasm)
   ATP [cytosol] + H2O [cytosol] + KDO(2)-lipid IV(A) [cytosol] -> ADP [cytosol] + H+ [cytosol] + Phosphate [cytosol] + KDO(2)-lipid IV(A) [periplasm]
   Genes: WP_086434253.1 or WP_086434536.1

55. L-lysine transport out via proton antiport (cytoplasm to periplasm)
   L-Lysine [cytosol] + H+ [periplasm] -> H+ [cytosol] + L-Lysine [periplasm]
   Genes: WP_086435026.1

56. Malate transport via proton symport (2 H) (periplasm)
   2 H+ [periplasm] + L-Malate [periplasm] -> 2 H+ [cytosol] + L-Malate [cytosol]
   Genes: WP_086434018.1

57. Methanol reversible transport via diffusion (periplasm)
   Methanol [periplasm] <-> Methanol [cytosol]
   Genes: none (spontaneous)

58. Nickel transport out via antiport (periplasm)
   Nickel [cytosol] + H+ [periplasm] + Potassium [periplasm] -> H+ [cytosol] + Potassium [cytosol] + Nickel [periplasm]

59. Phosphatidate transport via ABC system (n-C12:0, periplasm)
   ATP [cytosol] + H2O [cytosol] + 1,2-didodecanoyl-sn-glycerol 3-phosphate [cytosol] -> ADP [cytosol] + H+ [cytosol] + Phosphate [cytosol] + 1,2-didodecanoyl-sn-glycerol 3-phosphate [periplasm]
   Genes: WP_086434253.1 or WP_086434536.1

60. Phosphatidate transport via ABC system (n-C14:0, periplasm)
   ATP [cytosol] + H2O [cytosol] + 1,2-ditetradecanoyl-sn-glycerol 3-phosphate [cytosol] -> ADP [cytosol] + H+ [cytosol] + Phosphate [cytosol] + 1,2-ditetradecanoyl-sn-glycerol 3-phosphate [periplasm]
   Genes: WP_086434253.1 or WP_086434536.1

61. Phosphatidate transport via ABC system (n-C14:1, periplasm)
   ATP [cytosol] + H2O [cytosol] + 1,2-ditetradec-7-enoyl-sn-glycerol 3-phosphate [cytosol] -> ADP [cytosol] + H+ [cytosol] + Phosphate [cytosol] + 1,2-ditetradec-7-enoyl-sn-glycerol 3-phosphate [periplasm]
   Genes: WP_086434253.1 or WP_086434536.1

62. Phosphatidate transport via ABC system (n-C16:0, periplasm)
   ATP [cytosol] + H2O [cytosol] + 1,2-dihexadecanoyl-sn-glycerol 3-phosphate [cytosol] -> ADP [cytosol] + H+ [cytosol] + Phosphate [cytosol] + 1,2-dihexadecanoyl-sn-glycerol 3-phosphate [periplasm]
   Genes: WP_086434253.1 or WP_086434536.1

63. Phosphatidate transport via ABC system (n-C16:1, periplasm)
   ATP [cytosol] + H2O [cytosol] + 1,2-dihexadec-9-enoyl-sn-glycerol 3-phosphate [cytosol] -> ADP [cytosol] + H+ [cytosol] + Phosphate [cytosol] + 1,2-dihexadec-9-enoyl-sn-glycerol 3-phosphate [periplasm]
   Genes: WP_086434253.1 or WP_086434536.1

64. Phosphatidate transport via ABC system (n-C18:0, periplasm)
   ATP [cytosol] + H2O [cytosol] + 1,2-dioctadecanoyl-sn-glycerol 3-phosphate [cytosol] -> ADP [cytosol] + H+ [cytosol] + Phosphate [cytosol] + 1,2-dioctadecanoyl-sn-glycerol 3-phosphate [periplasm]
   Genes: WP_086434253.1 or WP_086434536.1

65. Phosphatidate transport via ABC system (n-C18:1, periplasm)
   ATP [cytosol] + H2O [cytosol] + 1,2-dioctadec-11-enoyl-sn-glycerol 3-phosphate [cytosol] -> ADP [cytosol] + H+ [cytosol] + Phosphate [cytosol] + 1,2-dioctadec-11-enoyl-sn-glycerol 3-phosphate [periplasm]
   Genes: WP_086434253.1 or WP_086434536.1

66. Phosphatidylethanolamine transport via ABC system (n-C12:0, periplasm)
   ATP [cytosol] + H2O [cytosol] + Phosphatidylethanolamine (didodecanoyl, n-C12:0) [cytosol] -> ADP [cytosol] + H+ [cytosol] + Phosphate [cytosol] + Phosphatidylethanolamine (didodecanoyl, n-C12:0) [periplasm]
   Genes: WP_086434253.1 or WP_086434536.1

67. Phosphatidylethanolamine transport via ABC system (n-C14:0, periplasm)
   ATP [cytosol] + H2O [cytosol] + Phosphatidylethanolamine (ditetradecanoyl, n-C14:0) [cytosol] -> ADP [cytosol] + H+ [cytosol] + Phosphate [cytosol] + Phosphatidylethanolamine (ditetradecanoyl, n-C14:0) [periplasm]
   Genes: WP_086434253.1 or WP_086434536.1

68. Phosphatidylethanolamine transport via ABC system (n-C14:1, periplasm)
   ATP [cytosol] + H2O [cytosol] + Phosphatidylethanolamine (ditetradec-7-enoyl, n-C14:1) [cytosol] -> ADP [cytosol] + H+ [cytosol] + Phosphate [cytosol] + Phosphatidylethanolamine (ditetradec-7-enoyl, n-C14:1) [periplasm]
   Genes: WP_086434253.1 or WP_086434536.1

69. Phosphatidylethanolamine transport via ABC system (n-C16:0, periplasm)
   ATP [cytosol] + H2O [cytosol] + Phosphatidylethanolamine (dihexadecanoyl, n-C16:0) [cytosol] -> ADP [cytosol] + H+ [cytosol] + Phosphate [cytosol] + Phosphatidylethanolamine (dihexadecanoyl, n-C16:0) [periplasm]
   Genes: WP_086434253.1 or WP_086434536.1

70. Phosphatidylethanolamine transport via ABC system (n-C16:1, periplasm)
   ATP [cytosol] + H2O [cytosol] + Phosphatidylethanolamine (dihexadec-9enoyl, n-C16:1) [cytosol] -> ADP [cytosol] + H+ [cytosol] + Phosphate [cytosol] + Phosphatidylethanolamine (dihexadec-9enoyl, n-C16:1) [periplasm]
   Genes: WP_086434253.1 or WP_086434536.1

71. Phosphatidylethanolamine transport via ABC system (n-C18:0, periplasm)
   ATP [cytosol] + H2O [cytosol] + Phosphatidylethanolamine (dioctadecanoyl, n-C18:0) [cytosol] -> ADP [cytosol] + H+ [cytosol] + Phosphate [cytosol] + Phosphatidylethanolamine (dioctadecanoyl, n-C18:0) [periplasm]
   Genes: WP_086434253.1 or WP_086434536.1

72. Phosphatidylethanolamine transport via ABC system (n-C18:1, periplasm)
   ATP [cytosol] + H2O [cytosol] + Phosphatidylethanolamine (dioctadec-11-enoyl, n-C18:1) [cytosol] -> ADP [cytosol] + H+ [cytosol] + Phosphate [cytosol] + Phosphatidylethanolamine (dioctadec-11-enoyl, n-C18:1) [periplasm]
   Genes: WP_086434253.1 or WP_086434536.1

73. Phosphatidylglycerol transport via ABC system (n-C12:0, periplasm)
   ATP [cytosol] + H2O [cytosol] + Phosphatidylglycerol (didodecanoyl, n-C12:0) [cytosol] -> ADP [cytosol] + H+ [cytosol] + Phosphate [cytosol] + Phosphatidylglycerol (didodecanoyl, n-C12:0) [periplasm]
   Genes: WP_086434253.1 or WP_086434536.1

74. Phosphatidylglycerol transport via ABC system (n-C14:0, periplasm)
   ATP [cytosol] + H2O [cytosol] + Phosphatidylglycerol (ditetradecanoyl, n-C14:0) [cytosol] -> ADP [cytosol] + H+ [cytosol] + Phosphate [cytosol] + Phosphatidylglycerol (ditetradecanoyl, n-C14:0) [periplasm]
   Genes: WP_086434253.1 or WP_086434536.1

75. Phosphatidylglycerol transport via ABC system (n-C14:1, periplasm)
   ATP [cytosol] + H2O [cytosol] + Phosphatidylglycerol (ditetradec-7-enoyl, n-C14:1) [cytosol] -> ADP [cytosol] + H+ [cytosol] + Phosphate [cytosol] + Phosphatidylglycerol (ditetradec-7-enoyl, n-C14:1) [periplasm]
   Genes: WP_086434253.1 or WP_086434536.1

76. Phosphatidylglycerol transport via ABC system (n-C16:0, periplasm)
   ATP [cytosol] + H2O [cytosol] + Phosphatidylglycerol (dihexadecanoyl, n-C16:0) [cytosol] -> ADP [cytosol] + H+ [cytosol] + Phosphate [cytosol] + Phosphatidylglycerol (dihexadecanoyl, n-C16:0) [periplasm]
   Genes: WP_086434253.1 or WP_086434536.1

77. Phosphatidylglycerol transport via ABC system (n-C16:1, periplasm)
   ATP [cytosol] + H2O [cytosol] + Phosphatidylglycerol (dihexadec-9-enoyl, n-C16:1) [cytosol] -> ADP [cytosol] + H+ [cytosol] + Phosphate [cytosol] + Phosphatidylglycerol (dihexadec-9-enoyl, n-C16:1) [periplasm]
   Genes: WP_086434253.1 or WP_086434536.1

78. Phosphatidylglycerol transport via ABC system (n-C18:0, periplasm)
   ATP [cytosol] + H2O [cytosol] + Phosphatidylglycerol (dioctadecanoyl, n-C18:0) [cytosol] -> ADP [cytosol] + H+ [cytosol] + Phosphate [cytosol] + Phosphatidylglycerol (dioctadecanoyl, n-C18:0) [periplasm]
   Genes: WP_086434253.1 or WP_086434536.1

79. Phosphatidylglycerol transport via ABC system (n-C18:1, periplasm)
   ATP [cytosol] + H2O [cytosol] + Phosphatidylglycerol (dioctadec-11-enoyl, n-C18:1) [cytosol] -> ADP [cytosol] + H+ [cytosol] + Phosphate [cytosol] + Phosphatidylglycerol (dioctadec-11-enoyl, n-C18:1) [periplasm]
   Genes: WP_086434253.1 or WP_086434536.1

80. Phosphatidylglycerophosphate transport via ABC system (n-C12:0, periplasm)
   ATP [cytosol] + H2O [cytosol] + Phosphatidylglycerophosphate (didodecanoyl, n-C12:0) [cytosol] -> ADP [cytosol] + H+ [cytosol] + Phosphate [cytosol] + Phosphatidylglycerophosphate (didodecanoyl, n-C12:0) [periplasm]
   Genes: WP_086434253.1 or WP_086434536.1

81. Phosphatidylglycerophosphate transport via ABC system (n-C14:0, periplasm)
   ATP [cytosol] + H2O [cytosol] + Phosphatidylglycerophosphate (ditetradecanoyl, n-C14:0) [cytosol] -> ADP [cytosol] + H+ [cytosol] + Phosphate [cytosol] + Phosphatidylglycerophosphate (ditetradecanoyl, n-C14:0) [periplasm]
   Genes: WP_086434253.1 or WP_086434536.1

82. Phosphatidylglycerophosphate transport via ABC system (n-C14:1, periplasm)
   ATP [cytosol] + H2O [cytosol] + Phosphatidylglycerophosphate (ditetradec-7-enoyl, n-C14:1) [cytosol] -> ADP [cytosol] + H+ [cytosol] + Phosphate [cytosol] + Phosphatidylglycerophosphate (ditetradec-7-enoyl, n-C14:1) [periplasm]
   Genes: WP_086434253.1 or WP_086434536.1

83. Phosphatidylglycerophosphate transport via ABC system (n-C16:0, periplasm)
   ATP [cytosol] + H2O [cytosol] + Phosphatidylglycerophosphate (dihexadecanoyl, n-C16:0) [cytosol] -> ADP [cytosol] + H+ [cytosol] + Phosphate [cytosol] + Phosphatidylglycerophosphate (dihexadecanoyl, n-C16:0) [periplasm]
   Genes: WP_086434253.1 or WP_086434536.1

84. Phosphatidylglycerophosphate transport via ABC system (n-C16:1, periplasm)
   ATP [cytosol] + H2O [cytosol] + Phosphatidylglycerophosphate (dihexadec-9-enoyl, n-C16:1) [cytosol] -> ADP [cytosol] + H+ [cytosol] + Phosphate [cytosol] + Phosphatidylglycerophosphate (dihexadec-9-enoyl, n-C16:1) [periplasm]
   Genes: WP_086434253.1 or WP_086434536.1

85. Phosphatidylglycerophosphate transport via ABC system (n-C18:0, periplasm)
   ATP [cytosol] + H2O [cytosol] + Phosphatidylglycerophosphate (dioctadecanoyl, n-C18:0) [cytosol] -> ADP [cytosol] + H+ [cytosol] + Phosphate [cytosol] + Phosphatidylglycerophosphate (dioctadecanoyl, n-C18:0) [periplasm]
   Genes: WP_086434253.1 or WP_086434536.1

86. Phosphatidylglycerophosphate transport via ABC system (n-C18:1, periplasm)
   ATP [cytosol] + H2O [cytosol] + Phosphatidylglycerophosphate (dioctadec-11-enoyl, n-C18:1) [cytosol] -> ADP [cytosol] + H+ [cytosol] + Phosphate [cytosol] + Phosphatidylglycerophosphate (dioctadec-11-enoyl, n-C18:1) [periplasm]
   Genes: WP_086434253.1 or WP_086434536.1

87. H+/Propionate symporter (periplasm)
   H+ [periplasm] + Propionate (n-C3:0) [periplasm] -> H+ [cytosol] + Propionate (n-C3:0) [cytosol]
   Genes: WP_086433800.1

88. Na+/Propionate symporter (periplasm)
   Sodium [periplasm] + Propionate (n-C3:0) [periplasm] -> Sodium [cytosol] + Propionate (n-C3:0) [cytosol]
   Genes: WP_086433800.1

89. L-Prolinylglycine (Pro-Gly) transport via ABC system (periplasm)
   ATP [cytosol] + H2O [cytosol] + L-Prolinylglycine [periplasm] -> ADP [cytosol] + H+ [cytosol] + Phosphate [cytosol] + L-Prolinylglycine [cytosol]

90. Pyruvate reversible transport via proton symport (periplasm)
   H+ [periplasm] + Pyruvate [periplasm] <-> H+ [cytosol] + Pyruvate [cytosol]
   Genes: WP_086433800.1

91. Pyruvate transport via sodium symport
   Sodium [periplasm] + Pyruvate [periplasm] -> Sodium [cytosol] + Pyruvate [cytosol]
   Genes: WP_086433800.1

92. Succinate transport via proton symport (2 H) (periplasm)
   2 H+ [periplasm] + Succinate [periplasm] -> 2 H+ [cytosol] + Succinate [cytosol]
   Genes: WP_086434018.1

93. Toluene transport in via proton symport
   H+ [periplasm] + Toluene [periplasm] -> H+ [cytosol] + Toluene [cytosol]

94. L-valine reversible transport via proton symport (periplasm)
   H+ [periplasm] + L-Valine [periplasm] <-> H+ [cytosol] + L-Valine [cytosol]

95. L-arginine transport via ABC system (periplasm), EC 3.6.3.21
   ATP [cytosol] + H2O [cytosol] + L-Arginine [periplasm] -> ADP [cytosol] + L-Arginine [cytosol] + H+ [cytosol] + Phosphate [cytosol]

96. L-arginine transport out via proton antiport (cytoplasm to periplasm)
   L-Arginine [cytosol] + H+ [periplasm] -> H+ [cytosol] + L-Arginine [periplasm]
   Genes: WP_086435026.1

97. D-arabinose transport via proton symport (periplasm)
   H+ [periplasm] + D Arabinose [periplasm] -> H+ [cytosol] + D Arabinose [cytosol]
   Genes: WP_086435527.1

98. D-arabinose transport via proton antiport (periplasm)
   H+ [periplasm] + D Arabinose [cytosol] -> H+ [cytosol] + D Arabinose [periplasm]

99. Indole transport via proton symport, irreversible (periplasm)
   H+ [cytosol] + Indole [cytosol] -> H+ [periplasm] + Indole [periplasm]
   Genes: WP_086434242.1 or (WP_086433670.1 and WP_086434241.1) or (WP_086434241.1 and WP_086434242.1) or (WP_086433670.1 and WP_086434241.1 and WP_086435538.1)

100. Indole transport via proton symport, reversible (periplasm)
   H+ [periplasm] + Indole [periplasm] <-> H+ [cytosol] + Indole [cytosol]